One subsystem of EMBL GEMs Sphingomonas echinoides ATCC 14820, a genome-scale metabolic model of Sphingomonas echinoides ATCC 14820: 6 reactions and 3 genes.
The model file names no subsystems; reactions are grouped by the subsystem or pathway that their identifiers have in BiGG, VMH, KEGG or MetaCyc, so a group may be only a fragment of its pathway.

reaction | equation | compartment | EC | gene rule | PMID
Acyl Carrier Protein Synthase | CoA + H2O => 2 H+ + Pantetheine 4'-phosphate + Adenosine 3',5'-bisphosphate | cytosol | 3.6.1.- | WP_010407937.1 | -
Oxygen Independent coproporphyrinogen-III oxidase | 2 S-Adenosyl-L-methionine + Coproporphyrinogen III + 2 NADPH + 2 Ferredoxin (oxidized form 4:2) => 2 CO2 + 2 5'-Deoxyadenosine + 2 H+ + 2 L-Methionine + 2 NADP+ + Protoporphyrinogen IX + 2 Ferredoxin (reduced form 4:2) | cytosol | - | WP_029623012.1 | -
Hydroxymethylpyrimidine kinase (CTP) | 4-Amino-5-hydroxymethyl-2-methylpyrimidine + CTP => 4-Amino-2-methyl-5-phosphomethylpyrimidine + CDP + H+ | cytosol | - | WP_083834104.1 | -
Hydroxymethylpyrimidine kinase (UTP) | 4-Amino-5-hydroxymethyl-2-methylpyrimidine + UTP => 4-Amino-2-methyl-5-phosphomethylpyrimidine + H+ + UDP | cytosol | - | WP_083834104.1 | -
Hydroxymethylpyrimidine kinase (GTP) | 4-Amino-5-hydroxymethyl-2-methylpyrimidine + GTP => 4-Amino-2-methyl-5-phosphomethylpyrimidine + GDP + H+ | cytosol | - | WP_083834104.1 | -
Phosphopantothenate-cysteine ligase | D-4'-Phosphopantothenate + CTP + L-Cysteine => N-((R)-4-Phosphopantothenoyl)-L-cysteine + CDP + H+ + Phosphate | cytosol | 6.3.2.5 | - | -

Genes: WP_010407937.1, WP_029623012.1, WP_083834104.1

Subsystem: Vitamins and Cofactor Biosynthesis